# Pyrimidine metabolism - Micromonospora terminaliae
KEGG pathway mtem00240
Organism: Micromonospora terminaliae (Prokaryotes > Bacteria > Actinomycetota > Micromonospora)
The steps and any description are KEGG's general ones. This genome's genes are matched to them by orthology.
Class: Metabolism > Nucleotide metabolism

Pyrimidine ribonucleotide biosynthesis, UMP => UDP/UTP,CDP/CTP (module M00052, complete in this genome):
Step 1: UMP <=> UDP. ATP + UMP <=> ADP + UDP (R00158, EC 2.7.4.22). Catalysed by uridylate kinase: GCE86_01200.
Step 2: UDP <=> UTP. ATP + UDP <=> ADP + UTP (R00156, EC 2.7.4.6). Catalysed by nucleoside-diphosphate kinase: GCE86_19175.
Step 3: UTP => CTP. ATP + UTP + Ammonia <=> ADP + Orthophosphate + CTP (R00571, EC 6.3.4.2). Catalysed by CTP synthase: GCE86_05715. Alternatively: ATP + UTP + L-Glutamine + H2O <=> ADP + Orthophosphate + CTP + L-Glutamate (R00573, EC 6.3.4.2). Catalysed by CTP synthase: GCE86_05715.
Step 4: CTP <=> CDP. ATP + CDP <=> ADP + CTP (R00570, EC 2.7.4.6). Catalysed by nucleoside-diphosphate kinase: GCE86_19175.

De novo pyrimidine biosynthesis, glutamine (+ PRPP) => UMP (module M00051, partly present):
Step 1: L-Glutamine => Carbamoyl phosphate. 2 ATP + L-Glutamine + HCO3- + H2O <=> 2 ADP + Orthophosphate + L-Glutamate + Carbamoyl phosphate (R00575, EC 6.3.5.5). Catalysed by carbamoyl-phosphate synthase large subunit: carB (GCE86_05130); carbamoyl-phosphate synthase small subunit: carA (GCE86_05125).
Step 2: Carbamoyl phosphate => N-Carbamoyl-L-aspartate. Carbamoyl phosphate + L-Aspartate <=> Orthophosphate + N-Carbamoyl-L-aspartate (R01397, EC 2.1.3.2). Catalysed by aspartate carbamoyltransferase catalytic subunit: GCE86_05115.
Step 3: N-Carbamoyl-L-aspartate <=> (S)-Dihydroorotate. (S)-Dihydroorotate + H2O <=> N-Carbamoyl-L-aspartate (R01993, EC 3.5.2.3). Catalysed by dihydroorotase: GCE86_05120.
Step 4: (S)-Dihydroorotate <=> Orotate. (S)-Dihydroorotate + Quinone <=> Orotate + Hydroquinone (R01868, EC 1.3.5.2). Catalysed by dihydroorotate dehydrogenase: GCE86_05135.
Step 5: Orotate + 5-Phospho-alpha-D-ribose 1-diphosphate <=> Orotidine 5'-phosphate. Orotidine 5'-phosphate + Diphosphate <=> Orotate + 5-Phospho-alpha-D-ribose 1-diphosphate (R01870, EC 2.4.2.10). Catalysed by orotate phosphoribosyltransferase: GCE86_18030, GCE86_26410.
Step 6: Orotidine 5'-phosphate => UMP. Orotidine 5'-phosphate <=> UMP + CO2 (R00965, EC 4.1.1.23). Catalysed by orotidine-5'-phosphate decarboxylase: pyrF (GCE86_05145).

Pyrimidine deoxyribonucleotide biosynthesis, UDP => dTTP (module M00938, partly present):
Step 1: UDP => dUDP. dUDP + Thioredoxin disulfide + H2O <=> Thioredoxin + UDP (R02018, EC 1.17.4.1). Catalysed by ribonucleoside-diphosphate reductase alpha chain: GCE86_01970.
Step 2: dUDP <=> dUTP. ATP + dUDP <=> ADP + dUTP (R02331, EC 2.7.4.6). Catalysed by nucleoside-diphosphate kinase: GCE86_19175.
Step 3: dUTP => dUMP. dUTP + H2O <=> dUMP + Diphosphate (R02100, EC 3.6.1.23). Catalysed by dUTP diphosphatase: GCE86_02155.
Step 4: dUMP => dTMP. 5,10-Methylenetetrahydrofolate + dUMP + NADPH + H+ <=> Tetrahydrofolate + dTMP + NADP+ (R06613, EC 2.1.1.148). Catalysed by thymidylate synthase (FAD): GCE86_01645.
Step 5: dTMP => dTDP. ATP + dTMP <=> ADP + dTDP (R02094, EC 2.7.4.9). Catalysed by dTMP kinase: GCE86_15485, GCE86_19915, GCE86_27810.
Step 6: dTDP <=> dTTP. ATP + dTDP <=> ADP + dTTP (R02093, EC 2.7.4.6). Catalysed by nucleoside-diphosphate kinase: GCE86_19175.

Deoxyribonucleotide biosynthesis, ADP/GDP/CDP/UDP => dATP/dGTP/dCTP/dUTP (module M00053, partly present):
Step 1: ADP => dADP. dADP + Thioredoxin disulfide + H2O <=> Thioredoxin + ADP (R02017, EC 1.17.4.1). Catalysed by ribonucleoside-diphosphate reductase alpha chain: GCE86_01970.
Step 2: dADP => dATP. ATP + dADP <=> ADP + dATP (R01137, EC 2.7.4.6). Catalysed by nucleoside-diphosphate kinase: GCE86_19175.
Step 3: New starting compound: GDP => dGDP. dGDP + Thioredoxin disulfide + H2O <=> GDP + Thioredoxin (R02019, EC 1.17.4.1). Catalysed by ribonucleoside-diphosphate reductase alpha chain: GCE86_01970.
Step 4: dGDP => dGTP. ATP + dGDP <=> ADP + dGTP (R01857, EC 2.7.4.6). Catalysed by nucleoside-diphosphate kinase: GCE86_19175.
Step 5: New starting compound: CDP => dCDP. dCDP + Thioredoxin disulfide + H2O <=> Thioredoxin + CDP (R02024, EC 1.17.4.1). Catalysed by ribonucleoside-diphosphate reductase alpha chain: GCE86_01970.
Step 6: dCDP <=> dCTP. ATP + dCDP <=> ADP + dCTP (R02326, EC 2.7.4.6). Catalysed by nucleoside-diphosphate kinase: GCE86_19175.
Step 7: New starting compound: UDP => dUDP. Reaction R02018 (GCE86_01970), as in step 1 of module M00938.
Step 8: dUDP <=> dUTP. Reaction R02331 (GCE86_19175), as in step 2 of module M00938.

Further reactions:
  3-Ureidopropionate => beta-Alanine. 3-Ureidopropionate + H2O <=> beta-Alanine + CO2 + Ammonia (R00905, EC 3.5.1.6). Catalysed by beta-ureidopropionase / N-carbamoyl-L-amino-acid hydrolase: GCE86_00130.
  (R)-3-Ureidoisobutyrate => (R)-3-Amino-2-methylpropanoate. (R)-3-Ureidoisobutyrate + H2O <=> (R)-3-Amino-2-methylpropanoate + CO2 + Ammonia (R04666, EC 3.5.1.6). Catalysed by beta-ureidopropionase / N-carbamoyl-L-amino-acid hydrolase: GCE86_00130.
  3-Oxopropanoate => 3-Hydroxypropanoate. 3-Hydroxypropanoate + NADP+ <=> 3-Oxopropanoate + NADPH + H+ (R09289, EC 1.1.1.-). Catalysed by 3-hydroxypropanoate dehydrogenase: GCE86_02985.
  Uracil => UMP. UMP + Diphosphate <=> Uracil + 5-Phospho-alpha-D-ribose 1-diphosphate (R00966, EC 2.4.2.9). Catalysed by uracil phosphoribosyltransferase: GCE86_29520; pyrimidine operon attenuation protein / uracil phosphoribosyltransferase: pyrR (GCE86_05110).
  UMP => Uridine. UMP + H2O <=> Uridine + Orthophosphate (R00963, EC 3.1.3.5). Catalysed by 5'-nucleotidase: GCE86_24345; 5'-nucleotidase: GCE86_15525.
  Uracil <=> Pseudouridine 5'-phosphate. Uracil + D-Ribose 5-phosphate <=> Pseudouridine 5'-phosphate + H2O (R01055, EC 4.2.1.70). Catalysed by pseudouridylate synthase: GCE86_02100.
  dUMP => dUDP. ATP + dUMP <=> ADP + dUDP (R02098, EC 2.7.4.9). Catalysed by dTMP kinase: GCE86_15485, GCE86_19915, GCE86_27810.
  dUMP => Deoxyuridine. dUMP + H2O <=> Deoxyuridine + Orthophosphate (R02102, EC 3.1.3.5). Catalysed by 5'-nucleotidase: GCE86_24345; 5'-nucleotidase: GCE86_15525.
  Deoxyuridine => dUMP. ATP + Deoxyuridine <=> ADP + dUMP (R02099, EC 2.7.1.21). Catalysed by thymidine kinase: GCE86_11115.
  Deoxyuridine <=> Uracil. Deoxyuridine + Orthophosphate <=> Uracil + 2-Deoxy-D-ribose 1-phosphate (R02484, EC 2.4.2.4). Catalysed by thymidine phosphorylase: GCE86_29380.
  dTMP => Thymidine. dTMP + H2O <=> Thymidine + Orthophosphate (R01569, EC 3.1.3.5). Catalysed by 5'-nucleotidase: GCE86_24345; 5'-nucleotidase: GCE86_15525.
  Thymidine => dTMP. ATP + Thymidine <=> ADP + dTMP (R01567, EC 2.7.1.21). Catalysed by thymidine kinase: GCE86_11115.
  Thymidine <=> Thymine + 2-Deoxy-D-ribose 1-phosphate. Thymidine + Orthophosphate <=> Thymine + 2-Deoxy-D-ribose 1-phosphate (R01570, EC 2.4.2.4). Catalysed by thymidine phosphorylase: GCE86_29380.
  dTTP => dTMP. dTTP + H2O <=> dTMP + Diphosphate (R11323, EC 3.6.1.-). Catalysed by nucleoside triphosphate pyrophosphatase: GCE86_29655.
  UTP => UMP. UTP + H2O <=> UMP + Diphosphate (R00662, EC 3.6.1.-). Catalysed by nucleoside triphosphate pyrophosphatase: GCE86_29655.
  CTP => CMP. CTP + H2O <=> CMP + Diphosphate (R00515, EC 3.6.1.-). Catalysed by nucleoside triphosphate pyrophosphatase: GCE86_29655.
  CMP => Cytidine. CMP + H2O <=> Cytidine + Orthophosphate (R00511, EC 3.1.3.5). Catalysed by 5'-nucleotidase: GCE86_24345; 5'-nucleotidase: GCE86_15525.
  CMP <=> CDP. ATP + CMP <=> ADP + CDP (R00512, EC 2.7.4.25). Catalysed by CMP/dCMP kinase: GCE86_05180, GCE86_05760.
  dCMP => Deoxycytidine. dCMP + H2O <=> Deoxycytidine + Orthophosphate (R01664, EC 3.1.3.5). Catalysed by 5'-nucleotidase: GCE86_24345; 5'-nucleotidase: GCE86_15525.
  dCMP <=> dCDP. ATP + dCMP <=> ADP + dCDP (R01665, EC 2.7.4.25). Catalysed by CMP/dCMP kinase: GCE86_05180, GCE86_05760.
  2'-Deoxy-5-hydroxymethylcytidine-5'-diphosphate => 2'-Deoxy-5-hydroxymethylcytidine-5'-triphosphate. 2'-Deoxy-5-hydroxymethylcytidine-5'-diphosphate + ATP <=> 2'-Deoxy-5-hydroxymethylcytidine-5'-triphosphate + ADP (R00139, EC 2.7.4.6). Catalysed by nucleoside-diphosphate kinase: GCE86_19175.
  Deoxycytidine => Deoxyuridine. Deoxycytidine + H2O <=> Deoxyuridine + Ammonia (R02485, EC 3.5.4.5). Catalysed by cytidine deaminase: GCE86_04155, GCE86_29375.
  dCTP => dUTP. dCTP + H2O <=> dUTP + Ammonia (R02325, EC 3.5.4.13). Catalysed by dCTP deaminase: GCE86_26030.
  Cytidine => Uridine. Cytidine + H2O <=> Uridine + Ammonia (R01878, EC 3.5.4.5). Catalysed by cytidine deaminase: GCE86_04155, GCE86_29375.
  2',3'-Cyclic UMP => 3'-UMP. 2',3'-Cyclic UMP + H2O <=> 3'-UMP (R03538, EC 3.1.4.16). Catalysed by 2',3'-cyclic-nucleotide 2'-phosphodiesterase / 3'-nucleotidase: GCE86_11515.
  3'-UMP => Uridine. 3'-UMP + H2O <=> Uridine + Orthophosphate (R01877, EC 3.1.3.6). Catalysed by 2',3'-cyclic-nucleotide 2'-phosphodiesterase / 3'-nucleotidase: GCE86_11515.
  2',3'-Cyclic CMP => 3'-CMP. 2',3'-Cyclic CMP + H2O <=> 3'-CMP (R03929, EC 3.1.4.16). Catalysed by 2',3'-cyclic-nucleotide 2'-phosphodiesterase / 3'-nucleotidase: GCE86_11515.
  3'-CMP => Cytidine. 3'-CMP + H2O <=> Cytidine + Orthophosphate (R02370, EC 3.1.3.6). Catalysed by 2',3'-cyclic-nucleotide 2'-phosphodiesterase / 3'-nucleotidase: GCE86_11515.

Modules complete in this genome:
  Pyrimidine ribonucleotide biosynthesis, UMP => UDP/UTP,CDP/CTP (M00052)
